Protein glycosylation in Asticcacaulis benevestitus DSM 16100 = ATCC BAA-896

Class: Protein modification. Proteins placed by automatic annotation (unreviewed entries).

Other members. Genes: ABENE_00970 (V4Q978)
